Riboflavin metabolism - Rousettus aegyptiacus (Egyptian rousette)
KEGG pathway ray00740
Organism: Rousettus aegyptiacus (Egyptian rousette) (Eukaryotes > Animals > Mammals > Chiroptera)
Derived from the reference map by orthology, which does not show that the pathway is active here.
Class: Metabolism > Metabolism of cofactors and vitamins

Reactions:
  Riboflavin => FMN. ATP + Riboflavin <=> ADP + FMN (R00549, EC 2.7.1.26). Catalysed by riboflavin kinase: RFK (107517199).
  FMN => FAD. ATP + FMN <=> Diphosphate + FAD (R00161, EC 2.7.7.2). Catalysed by FAD synthetase: FLAD1 (107505468).
  FMN => Riboflavin. FMN + H2O <=> Riboflavin + Orthophosphate (R00548, EC 3.1.3.2). Catalysed by tartrate-resistant acid phosphatase type 5: ACP5 (107515122); low molecular weight phosphotyrosine protein phosphatase: ACP1 (107516257); lysosomal acid phosphatase: ACP2 (107511854).
  Riboflavin => Reduced riboflavin. Reduced riboflavin + NADP+ <=> Riboflavin + NADPH + H+ (R05707, EC 1.5.1.30). Catalysed by biliverdin reductase / flavin reductase: BLVRB (107521823).
  FAD => FMN. FAD + H2O <=> AMP + FMN (R00160, EC 3.6.1.9). Catalysed by ectonucleotide pyrophosphatase/phosphodiesterase family member 1/3: ENPP1 (107502320), ENPP3 (107502321).
  FAD => FADH2. FAD + NADPH + H+ <=> FADH2 + NADP+ (R09520, EC 1.5.1.30). Catalysed by biliverdin reductase / flavin reductase: BLVRB.
